One subsystem of EMBL GEMs Aurantimonas manganoxydans SI85 9A1, a genome-scale metabolic model of Aurantimonas manganoxydans SI85 9A1: 10 reactions and 20 genes.
The model file names no subsystems; reactions are grouped by the subsystem or pathway that their identifiers have in BiGG, VMH, KEGG or MetaCyc, so a group may be only a fragment of its pathway.

1. Alanyl aminopeptidase (cys-gly), EC 3.4.13.18
   Cys-Gly + H2O -> L-Cysteine + Glycine  (cytosol)
   Genes: WP_009208099.1 or WP_009208926.1 or WP_040325583.1

2. Cysteine Desulfhydrase, EC 4.4.1.8
   L-Cysteine + H2O -> Hydrogen sulfide + Ammonium + Pyruvate  (cytosol)
   Genes: WP_009209436.1

3. Cysteine synthase, EC 2.5.1.65
   O-Acetyl-L-serine + Hydrogen sulfide -> Acetate + L-Cysteine + H+  (cytosol)
   Genes: WP_009209252.1 or WP_009210008.1 or WP_040325968.1

4. Sulfate adenyltransferase, EC 2.7.7.4
   ATP + GTP + H2O + Sulfate -> Adenosine 5'-phosphosulfate + GDP + Phosphate + Diphosphate  (cytosol)
   Genes: WP_009209733.1 or (WP_009211432.1 and WP_009211433.1)

5. Adenylyl-sulfate kinase, EC 2.7.1.25
   Adenosine 5'-phosphosulfate + ATP -> ADP + H+ + 3'-Phosphoadenylyl sulfate  (cytosol)
   Genes: WP_009209434.1 or WP_081451376.1

6. Phosphoadenylyl-sulfate reductase (thioredoxin), EC 1.8.4.8
   3'-Phosphoadenylyl sulfate + Reduced thioredoxin -> 2 H+ + Adenosine 3',5'-bisphosphate + Sulfite + Oxidized thioredoxin  (cytosol)
   Genes: WP_009211429.1

7. 3',5'-bisphosphate nucleotidase, EC 3.1.3.7
   H2O + Adenosine 3',5'-bisphosphate -> AMP + Phosphate  (cytosol)
   Genes: WP_009209275.1 or WP_009210026.1

8. Phosphoadenylyl-sulfate reductase (glutaredoxin), EC 1.8.4.8
   Glutaredoxin (reduced) + 3'-Phosphoadenylyl sulfate -> Glutaredoxin (oxidized) + 2 H+ + Adenosine 3',5'-bisphosphate + Sulfite  (cytosol)
   Genes: WP_009209030.1 or WP_024349899.1

9. Serine O-acetyltransferase, EC 2.3.1.30
   Acetyl-CoA + L-Serine <-> O-Acetyl-L-serine + CoA  (cytosol)
   Genes: WP_009209446.1 or WP_040325661.1

10. O-acetyl-L-serine sulfhydrylase, EC 2.5.1.47
   O-Acetyl-L-serine + Thiosulfate -> Acetate + S-Sulfo-L-cysteine  (cytosol)
   Genes: WP_009210362.1

Genes: WP_009209434.1, WP_081451376.1, WP_009208099.1, WP_009208926.1, WP_040325583.1, WP_009209275.1, WP_009210026.1, WP_009209436.1, WP_009209252.1, WP_009210008.1, WP_040325968.1, WP_009211429.1, WP_009209030.1, WP_024349899.1, WP_009209733.1, WP_009211432.1, WP_009211433.1, WP_009209446.1, WP_040325661.1, WP_009210362.1

Subsystem: Cysteine Metabolism